Organism: Brassica rapa
Source: MapMan bin assignment (PLAZA 5.0)

Genes assigned to this bin (13):
BraA03t14634Z, BraA03t10037Z, BraA07t31837Z, BraA07t29222Z, BraA01t04633Z, BraA02t08499Z, BraA05t22415Z, BraA09t35959Z, BraA08t34082Z, BraA09t39747Z, BraA06t27083Z, BraA03t12442Z, BraA07t30389Z

MapMan bin: Protein homeostasis > ubiquitin-proteasome system > ubiquitin-fold protein conjugation > MUB conjugation > ubiquitin-fold protein (MUB)
Identifier: 19.2.2.5.1
Parent bin: Protein homeostasis > ubiquitin-proteasome system > ubiquitin-fold protein conjugation > MUB conjugation
